Glycerol degradation via glycerol kinase pathway in Chryseobacterium fistulae

Class: Polyol metabolism. Proteins placed by automatic annotation (unreviewed entries).

Sub-pathway: sn-glycerol 3-phosphate from glycerol
Step 1 of 1: glycerol kinase (EC 2.7.1.30). Genes: glpK (CHRY9393_02277, A0A6N4XXM9)
  glycerol + ATP = sn-glycerol 3-phosphate + ADP + H(+) [RHEA:21644]
